Ligand: LPA
Organism: Pan troglodytes

Receptors in cell-cell communication lists:
- ITGAM: listed by ConnectomeDB2025; inferred from the human pair; PMID 16403785
- ITGB2: listed by ConnectomeDB2025; inferred from the human pair; PMID 16403785
- LRP2: listed by ConnectomeDB2025; inferred from the human pair; PMID 10073957
- TREM2: listed by ConnectomeDB2025; inferred from the human pair; PMID 27477018